Acetyl-CoA biosynthesis in Mucilaginibacter paludis DSM 18603

Class: Metabolic intermediate biosynthesis. Proteins placed by automatic annotation (unreviewed entries).

Sub-pathway: acetyl-CoA from acetate
Step 1 of 2: acetate kinase (EC 2.7.2.1). Genes: ackA (Mucpa_4752, H1Y319), ackA (Mucpa_6993, H1Y817), ackA (Mucpa_5936, H1Y9J1)
  acetate + ATP = acetyl phosphate + ADP [RHEA:11352]
Step 2 of 2: phosphate acetyltransferase (EC 2.3.1.8). Genes: Mucpa_5937 (H1Y9J2)
  acetyl-CoA + phosphate = acetyl phosphate + CoA [RHEA:19521]
